AGAP2: predicted functional interactions
Reactome functional interaction network. Organism: Homo sapiens.

- AGAP2 has a predicted functional interaction (classifier score) with CDC42 (0.93), RAC2 (0.89).